Glycerol fermentation in Kazachstania africana CBS 2517

Class: Polyol metabolism. Proteins placed by automatic annotation (unreviewed entries).

Sub-pathway: glycerone phosphate from glycerol (oxidative route)
Step 2 of 2: glycerone kinase (EC 2.7.1.29); triokinase (EC 2.7.1.28). Genes: KAFR0I00330 (KAFR_0I00330, H2AZL4)
  dihydroxyacetone + ATP = dihydroxyacetone phosphate + ADP + H(+) [RHEA:15773]
  D-glyceraldehyde + ATP = D-glyceraldehyde 3-phosphate + ADP + H(+) [RHEA:13941]
